Protoporphyrin-IX biosynthesis in Paraburkholderia megapolitana

Class: Porphyrin-containing compound metabolism. Proteins placed by automatic annotation (unreviewed entries).

Sub-pathway: 5-aminolevulinate from L-glutamyl-tRNA(Glu)
Step 1 of 2: glutamyl-tRNA reductase (EC 1.2.1.70). Genes: hemA (SAMN05192543_113154, A0A1I3VGK1)
  (S)-4-amino-5-oxopentanoate + tRNA(Glu) + NADP(+) = L-glutamyl-tRNA(Glu) + NADPH + H(+) [RHEA:12344]
Step 2 of 2: glutamate-1-semialdehyde 2,1-aminomutase (EC 5.4.3.8). Genes: hemL (SAMN05192543_103460, A0A1I3IXD5)
  (S)-4-amino-5-oxopentanoate = 5-aminolevulinate [RHEA:14265]

Sub-pathway: coproporphyrinogen-III from 5-aminolevulinate
Step 1 of 4: porphobilinogen synthase (EC 4.2.1.24). Genes: SAMN05192543_11351 (A0A1I3V6P5)
  2 5-aminolevulinate = porphobilinogen + 2 H2O + H(+) [RHEA:24064]
Step 2 of 4: hydroxymethylbilane synthase (EC 2.5.1.61). Genes: hemC (SAMN05192543_110229, A0A1I3U039)
  4 porphobilinogen + H2O = hydroxymethylbilane + 4 NH4(+) [RHEA:13185]
Step 4 of 4: uroporphyrinogen decarboxylase (EC 4.1.1.37). Genes: hemE (SAMN05192543_10879, A0A1I3S8C8)
  uroporphyrinogen III + 4 H(+) = coproporphyrinogen III + 4 CO2 [RHEA:19865]

Sub-pathway: protoporphyrinogen-IX from coproporphyrinogen-III (O2 route)
Step 1 of 1: coproporphyrinogen oxidase (EC 1.3.3.3). Genes: hemF (SAMN05192543_110108, A0A1I3TSR8)
  coproporphyrinogen III + O2 + 2 H(+) = protoporphyrinogen IX + 2 CO2 + 2 H2O [RHEA:18257]

Sub-pathway: protoporphyrin-IX from protoporphyrinogen-IX
Step 1 of 1. Genes: SAMN05192543_102339 (A0A1I3G630)
  protoporphyrinogen IX + 3 A = protoporphyrin IX + 3 AH2 [RHEA:62000]
